One subsystem of AGORA2 Flavobacterium cheniae CGMCC 16844, a genome-scale metabolic model of Flavobacterium cheniae CGMCC 16844, version 2.01: 18 reactions and 18 genes.

1. Acetyl Coenzyme A Synthetase, EC 6.2.1.1
   Acetate + ATP + CoA -> Acetyl-CoA + AMP + Diphosphate  (cytosol)
   Genes: Flavobacterium_cheniae_CGMCC_16844__.RAST.CDS.83 or Flavobacterium_cheniae_CGMCC_16844__.RAST.CDS.82

2. pyruvate dehydrogenase (dihydrolipoamide) reversible, EC 2.3.1.12
   S-Acetyldihydrolipoamide + CoA <-> Acetyl-CoA + dihydrolipoamide  (cytosol)
   Genes: Flavobacterium_cheniae_CGMCC_16844__.RAST.CDS.732

3. pyruvate dehydrogenase (dihydrolipoamide dehydrogenase), EC 1.8.1.4
   dihydrolipoamide + NAD+ -> H+ + lipoamide + NADH  (cytosol)
   Genes: Flavobacterium_cheniae_CGMCC_16844__.RAST.CDS.374 or Flavobacterium_cheniae_CGMCC_16844__.RAST.CDS.374 or Flavobacterium_cheniae_CGMCC_16844__.RAST.CDS.328

4. pyruvate dehydrogenase (lipoamide), EC 1.2.4.1
   H+ + lipoamide + Pyruvate -> S-Acetyldihydrolipoamide + CO2  (cytosol)

5. Enolase, EC 4.2.1.11
   D-Glycerate 2-phosphate <-> H2O + Phosphoenolpyruvate  (cytosol)
   Genes: Flavobacterium_cheniae_CGMCC_16844__.RAST.CDS.648

6. Pyruvate Kinase, EC 2.7.1.40
   ADP + H+ + Phosphoenolpyruvate -> ATP + Pyruvate  (cytosol)
   Genes: Flavobacterium_cheniae_CGMCC_16844__.RAST.CDS.1597

7. Phosphofructokinase, EC 2.7.1.11
   ATP + D-Tagatose 6-phosphate -> ADP + H+ + D-Tagatose 1,6-biphosphate  (cytosol)
   Genes: Flavobacterium_cheniae_CGMCC_16844__.RAST.CDS.199

8. Phosphoglycerate Mutase, EC 5.4.2.1, 5.4.2.11, 5.4.2.12
   D-Glycerate 2-phosphate <-> 3-Phospho-D-glycerate  (cytosol)
   Genes: Flavobacterium_cheniae_CGMCC_16844__.RAST.CDS.744

9. Phosphoglycerate Kinase, EC 2.7.2.3
   3-Phospho-D-glycerate + ATP <-> 3-Phospho-D-glyceroyl phosphate + ADP  (cytosol)
   Genes: Flavobacterium_cheniae_CGMCC_16844__.RAST.CDS.1527

10. Glyceraldehyde-3-Phosphate Dehydrogenase, EC 1.2.1.12, 1.2.1.59
   Glyceraldehyde 3-phosphate + NAD+ + phosphate <-> 3-Phospho-D-glyceroyl phosphate + H+ + NADH  (cytosol)
   Genes: Flavobacterium_cheniae_CGMCC_16844__.RAST.CDS.2009 or Flavobacterium_cheniae_CGMCC_16844__.RAST.CDS.198 or Flavobacterium_cheniae_CGMCC_16844__.RAST.CDS.2045

11. Phosphoglucomutase, EC 5.4.2.2, 5.4.2.5, 5.4.2.8
   D-Glucose 1-phosphate <-> D-Glucose 6-phosphate  (cytosol)
   Genes: Flavobacterium_cheniae_CGMCC_16844__.RAST.CDS.2230

12. alpha-D-Glucose 6-phosphate ketol-isomerase, EC 5.3.1.9
   D-Glucose 6-phosphate <-> beta-D-glucose 6-phosphate  (cytosol)
   Genes: Flavobacterium_cheniae_CGMCC_16844__.RAST.CDS.1588

13. beta-D-Glucose 6-phosphate ketol-isomerase, EC 5.3.1.9
   beta-D-glucose 6-phosphate <-> D-Fructose 6-phosphate  (cytosol)
   Genes: Flavobacterium_cheniae_CGMCC_16844__.RAST.CDS.1588

14. Phosphofructokinase, EC 2.7.1.11
   ATP + D-Fructose 6-phosphate -> ADP + D-Fructose 1,6-bisphosphate + H+  (cytosol)
   Genes: Flavobacterium_cheniae_CGMCC_16844__.RAST.CDS.199

15. Fructose-Bisphosphate Aldolase, EC 4.1.2.13
   D-Fructose 1,6-bisphosphate <-> Dihydroxyacetone phosphate + Glyceraldehyde 3-phosphate  (cytosol)
   Genes: Flavobacterium_cheniae_CGMCC_16844__.RAST.CDS.1679

16. Triose-Phosphate Isomerase, EC 5.3.1.1
   Dihydroxyacetone phosphate <-> Glyceraldehyde 3-phosphate  (cytosol)
   Genes: Flavobacterium_cheniae_CGMCC_16844__.RAST.CDS.367

17. Fructose-Bisphosphatase, EC 3.1.3.11
   D-Fructose 1,6-bisphosphate + H2O -> D-Fructose 6-phosphate + phosphate  (cytosol)
   Genes: Flavobacterium_cheniae_CGMCC_16844__.RAST.CDS.1793

18. Glucose-6-Phosphate Isomerase, EC 5.3.1.9
   D-Glucose 6-phosphate <-> D-Fructose 6-phosphate  (cytosol)
   Genes: Flavobacterium_cheniae_CGMCC_16844__.RAST.CDS.1588

Subsystem: Glycolysis/gluconeogenesis